EMBL GEMs Oblitimonas alkaliphila B4199: Valine, leucine and isoleucine degradation
Organism: Oblitimonas alkaliphila B4199
5 reactions and 2 genes.
The model file names no subsystems; reactions are grouped by the subsystem or pathway that their identifiers have in BiGG, VMH, KEGG or MetaCyc, so a group may be only a fragment of its pathway.

reaction | equation | compartment | EC | gene rule | PMID
3-hydroxyacyl-CoA dehydratase (3-hydroxyisobutyryl-CoA) (mitochondria) | H2O + 2-Methylprop-2-enoyl-CoA => (S)-3-Hydroxyisobutyryl-CoA | cytosol | 4.2.1.17 | - | -
2 Methylprop 2 enoyl CoA  2 Methylbut 2 enoyl CoA | H2O + Trans-2-Methylbut-2-enoyl-CoA <=> (S)-3-Hydroxy-2-methylbutyryl-CoA | cytosol | 4.2.1.17 | AKN87_RS05510 | -
3 hydroxyacyl CoA dehydrogenase  2 Methylacetoacetyl CoA | Nicotinamide adenine dinucleotide + (S)-3-Hydroxy-2-methylbutyryl-CoA <=> H+ + Nicotinamide adenine dinucleotide - reduced + 2-Methyl-3-acetoacetyl-CoA | cytosol | 1.1.1.35 | - | -
2-Methylacetyl-CoA thiolase | Coenzyme A + 2-Methyl-3-acetoacetyl-CoA => Acetyl-CoA + Propanoyl-CoA | cytosol | 2.3.1.9 | AKN87_RS05860 | -
2-oxoisovalerate dehydrogenase (acylating; 3-methyl-2-oxopentanoate) | (S)-3-Methyl-2-oxopentanoate + Coenzyme A + Nicotinamide adenine dinucleotide => CO2 + Nicotinamide adenine dinucleotide - reduced + 2-Methylbutanoyl-CoA | cytosol | 1.2.1.25 | - | -